Organism: Oryza sativa Japonica Group
Source: MapMan bin assignment (MapMan store resource 541)

Synthase (8):
- LOC4339535 (adenylate isopentenyltransferase)
- LOC107276332 (adenylate isopentenyltransferase 3, chloroplastic)
- LOC107275425 (adenylate isopentenyltransferase 8, chloroplastic)
- LOC107277295 (adenylate isopentenyltransferase 3, chloroplastic)
- LOC4332870 (adenylate isopentenyltransferase 3, chloroplastic)
- LOC107275347 (adenylate isopentenyltransferase 3, chloroplastic)
- LOC107278247 (adenylate isopentenyltransferase)
- LOC4334529 (adenylate isopentenyltransferase 5, chloroplastic)

Synthase (2):
- LOC107275990 (cytokinin hydroxylase)
- LOC9269428 (cytokinin hydroxylase)

Phosphoribohydrolase (11):
LOC107275650, LOC4324445, LOC4327684, LOC4331344, LOC4333807, LOC4334848, LOC4336417, LOC4339472, LOC4339790, LOC4347769, LOC4348914

MapMan bin: Phytohormone action > cytokinin > biosynthesis
Identifier: 11.4.1
Parent bin: Phytohormone action > cytokinin
Child terms with annotated genes: Phytohormone action > cytokinin > biosynthesis > IP-type-cytokinin synthase (IPT) (8); Phytohormone action > cytokinin > biosynthesis > zeatin-type-cytokinin synthase (CYP735A) (2); Phytohormone action > cytokinin > biosynthesis > cytokinin phosphoribohydrolase (LOG) (11)
